MapMan bin: Protein homeostasis > proteolysis > metallopeptidase activities > aminopeptidase activities > M24-class aminopeptidase activities
Species: Glycine max
Database: MapMan bin assignment (MapMan store resource 533)
Identifier: 19.4.5.6.5
Parent bin: Protein homeostasis > proteolysis > metallopeptidase activities > aminopeptidase activities
Child terms with annotated genes: Protein homeostasis > proteolysis > metallopeptidase activities > aminopeptidase activities > M24-class aminopeptidase activities > aminopeptidase (APP) (4); Protein homeostasis > proteolysis > metallopeptidase activities > aminopeptidase activities > M24-class aminopeptidase activities > methionyl aminopeptidase (MAP1) (5); Protein homeostasis > proteolysis > metallopeptidase activities > aminopeptidase activities > M24-class aminopeptidase activities > methionyl aminopeptidase (MAP2) (2)

Protein homeostasis > proteolysis > metallopeptidase activities > aminopeptidase activities > M24-class aminopeptidase activities > aminopeptidase (APP) (4):
- glyma.11g064600
- LOC100779551 (aminopeptidase P2)
- LOC100803268 (aminopeptidase P1)
- LOC100810683 (probable Xaa-Pro aminopeptidase P-like)

Protein homeostasis > proteolysis > metallopeptidase activities > aminopeptidase activities > M24-class aminopeptidase activities > methionyl aminopeptidase (MAP1) (5):
- LOC100776460 (methionine aminopeptidase 1B, chloroplastic)
- LOC100785022 (methionine aminopeptidase 1A)
- LOC100789968 (methionine aminopeptidase 1D, chloroplastic/mitochondrial)
- LOC100800563 (methionine aminopeptidase 1B, chloroplastic)
- LOC100813779 (methionine aminopeptidase 1A)

Protein homeostasis > proteolysis > metallopeptidase activities > aminopeptidase activities > M24-class aminopeptidase activities > methionyl aminopeptidase (MAP2) (2):
LOC100796044, LOC100798151
